Adenosylcobalamin biosynthesis in Paraburkholderia lycopersici

Class: Cofactor biosynthesis. Proteins placed by automatic annotation (unreviewed entries).

Sub-pathway: cob(II)yrinate a,c-diamide from precorrin-2 (aerobic route)
Step 1 of 10: precorrin-2 C(20)-methyltransferase (EC 2.1.1.130). Genes: SAMN05421548_13431 (A0A1G7AIB5)
  precorrin-2 + S-adenosyl-L-methionine = precorrin-3A + S-adenosyl-L-homocysteine + H(+) [RHEA:16841]

Sub-pathway: cob(II)yrinate a,c-diamide from sirohydrochlorin (anaerobic route)
Step 10 of 10: cobyrinate a,c-diamide synthase (glutamine-hydrolyzing) (EC 6.3.5.11). Genes: cbiA (SAMN05421548_13422, A0A1G7AHQ3)
  cob(II)yrinate + 2 L-glutamine + 2 ATP + 2 H2O = cob(II)yrinate a,c diamide + 2 L-glutamate + 2 ADP + 2 phosphate + 2 H(+) [RHEA:26289]

Sub-pathway: adenosylcobalamin from cob(II)yrinate a,c-diamide
Step 2 of 7: corrinoid adenosyltransferase (EC 2.5.1.17). Genes: SAMN05421548_13423 (A0A1G7AHM4)
  2 cob(II)yrinate a,c diamide + reduced [electron-transfer flavoprotein] + 2 ATP = 2 adenosylcob(III)yrinate a,c-diamide + 2 triphosphate + oxidized [electron-transfer flavoprotein] + 3 H(+) [RHEA:11528]
  2 cob(II)alamin + reduced [electron-transfer flavoprotein] + 2 ATP = 2 adenosylcob(III)alamin + 2 triphosphate + oxidized [electron-transfer flavoprotein] + 3 H(+) [RHEA:28671]
Step 5 of 7: adenosylcobinamide-phosphate guanylyltransferase (EC 2.7.7.62); adenosylcobinamide kinase (EC 2.7.1.156). Genes: SAMN05421548_109128 (A0A1G6NQS3)
  adenosylcob(III)inamide phosphate + GTP + H(+) = adenosylcob(III)inamide-GDP + diphosphate [RHEA:22712]
  adenosylcob(III)inamide + GTP = adenosylcob(III)inamide phosphate + GDP + H(+) [RHEA:15765]
  adenosylcob(III)inamide + ATP = adenosylcob(III)inamide phosphate + ADP + H(+) [RHEA:15769]
Step 7 of 7: adenosylcobinamide-GDP ribazoletransferase (EC 2.7.8.26). Genes: cobS (SAMN05421548_109123, A0A1G6NQI6)
  alpha-ribazole 5'-phosphate + adenosylcob(III)inamide-GDP = adenosylcob(III)alamin 5'-phosphate + GMP + H(+) [RHEA:23560]
  alpha-ribazole + adenosylcob(III)inamide-GDP = adenosylcob(III)alamin + GMP + H(+) [RHEA:16049]

Not placed at a step:
Member: threonine-phosphate decarboxylase (EC 4.1.1.81). Genes: SAMN05421548_109126 (A0A1G6NQQ9)
  O-phospho-L-threonine + H(+) = (R)-1-aminopropan-2-yl phosphate + CO2 [RHEA:11492]
Other members. Genes: cobD (SAMN05421548_109127, A0A1G6NQY9), cobQ (SAMN05421548_109129, A0A1G6NR19), cobD (SAMN05421548_12112, A0A1G6VJN8), SAMN05421548_13437 (A0A1G7AI76), SAMN05421548_13436 (A0A1G7AIQ6), SAMN05421548_13432 (A0A1G7AJ83), SAMN05421548_13430 (A0A1G7AKT0), SAMN05421548_13435 (A0A1G7AL29)
